Creatine biosynthesis in Prunella himalayana

Class: Amine and polyamine biosynthesis. Proteins placed by automatic annotation (unreviewed entries).

Sub-pathway: creatine from L-arginine and glycine
Step 1 of 2: glycine amidinotransferase (EC 2.1.4.1). Genes: Gatm (PRUHIM_R05933, A0A7K5QE98)
  L-arginine + glycine = guanidinoacetate + L-ornithine [RHEA:13201]
